Inositol phosphate metabolism in Gracilibacillus timonensis CSUR P2481
Subsystem of AGORA2 Gracilibacillus timonensis CSUR P2481, a genome-scale metabolic model of Gracilibacillus timonensis CSUR P2481, version 2.01. It holds 7 reactions and 16 genes.
Reactions are grouped by the subsystem they have in other AGORA2 strains.

1. 5-deoxy-glucuronate isomerase (EC 5.3.1.-), EC 5.3.1.30
   5-Deoxy glucuronic acid ⇌ 2-deoxy-5-keto-D-gluconic acid  (cytoplasm)
   Genes: BN6556_RS11155

2. 2-Deoxy-5-Keto-D-gluconate kinase, EC 2.7.1.92
   ATP + 2-deoxy-5-keto-D-gluconic acid → ADP + 6-phosphonato-5-dehydro-2-deoxy-D-gluconate(3-) + H+  (cytoplasm)
   Genes: BN6556_RS11150

3. Myo-Inositol 1-Phosphatase, EC 3.1.3.25
   H2O + 1D-myo-inositol 1-phosphate(2-) → myo-inositol + phosphate  (cytoplasm)
   Genes: BN6556_RS14560

4. inositol 2 dehydrogenase, EC 1.1.1.18
   myo-inositol + NAD+ → 2-Inosose + H+ + NADH  (cytoplasm)
   Genes: BN6556_RS10885 or BN6556_RS12775 or BN6556_RS11870 or BN6556_RS12785 or BN6556_RS10885 or BN6556_RS12785 or BN6556_RS11870 or BN6556_RS12775 or BN6556_RS12835 or BN6556_RS05980 or BN6556_RS20050 or BN6556_RS11130 or BN6556_RS02785 or BN6556_RS12830 or BN6556_RS10195 or BN6556_RS08505

5. 2-Inosose dehydratase, EC 4.2.1.44
   2-Inosose → D-2,3-Diketo 4-deoxy-epi-inositol + H2O  (cytoplasm)
   Genes: BN6556_RS11140

6. Myo-Inositol 3-Phosphatase, EC 3.1.3.25
   H2O + 1D-myo-inositol 3-phosphate(2-) → myo-inositol + phosphate  (cytoplasm)
   Genes: BN6556_RS14560

7. Myo-Inositol 4-Phosphatase, EC 3.1.3.25
   H2O + 1D-myo-inositol 4-phosphate(2-) → myo-inositol + phosphate  (cytoplasm)
   Genes: BN6556_RS14560

Genes: BN6556_RS11140, BN6556_RS11155, BN6556_RS11150, BN6556_RS10885, BN6556_RS12775, BN6556_RS11870, BN6556_RS12785, BN6556_RS12835, BN6556_RS05980, BN6556_RS20050, BN6556_RS11130, BN6556_RS02785, BN6556_RS12830, BN6556_RS10195, BN6556_RS08505, BN6556_RS14560